Pathway: Amino sugar and nucleotide sugar metabolism - Agrobacterium salinitolerans
KEGG pathway asal00520
Organism: Agrobacterium salinitolerans (Prokaryotes > Bacteria > Alphaproteobacteria > Agrobacterium)
The steps and any description are KEGG's general ones. This genome's genes are matched to them by orthology.
Only part of this genome's gene assignments is listed here.
Class: Metabolism > Glycan biosynthesis and metabolism

## UDP-MurNAc biosynthesis, Fru-6P => UDP-MurNAc (module M00995, complete in this genome)
1) D-Fructose 6-phosphate => D-Glucosamine 6-phosphate. Reaction R00768.
2) D-Glucosamine 6-phosphate <=> alpha-D-Glucosamine 1-phosphate. alpha-D-Glucosamine 1-phosphate <=> D-Glucosamine 6-phosphate (R02060, EC 5.4.2.10). Catalysed by phosphoglucosamine mutase: glmM (CFBP5507_20600).
3) alpha-D-Glucosamine 1-phosphate => N-Acetyl-alpha-D-glucosamine 1-phosphate. Acetyl-CoA + alpha-D-Glucosamine 1-phosphate <=> CoA + N-Acetyl-alpha-D-glucosamine 1-phosphate (R05332, EC 2.3.1.157). Catalysed by bifunctional UDP-N-acetylglucosamine pyrophosphorylase / glucosamine-1-phosphate N-acetyltransferase: glmU (CFBP5507_07555).
4) N-Acetyl-alpha-D-glucosamine 1-phosphate => UDP-N-acetyl-alpha-D-glucosamine. UTP + N-Acetyl-alpha-D-glucosamine 1-phosphate <=> Diphosphate + UDP-N-acetyl-alpha-D-glucosamine (R00416, EC 2.7.7.23). Catalysed by bifunctional UDP-N-acetylglucosamine pyrophosphorylase / glucosamine-1-phosphate N-acetyltransferase: glmU.
5) UDP-N-acetyl-alpha-D-glucosamine => UDP-N-acetyl-3-(1-carboxyvinyl)-D-glucosamine. Phosphoenolpyruvate + UDP-N-acetyl-alpha-D-glucosamine <=> UDP-N-acetyl-3-(1-carboxyvinyl)-D-glucosamine + Orthophosphate (R00660, EC 2.5.1.7). Catalysed by UDP-N-acetylglucosamine 1-carboxyvinyltransferase: murA (CFBP5507_00905).
6) UDP-N-acetyl-3-(1-carboxyvinyl)-D-glucosamine => UDP-N-acetylmuramate. UDP-N-acetylmuramate + NAD+ <=> UDP-N-acetyl-3-(1-carboxyvinyl)-D-glucosamine + NADH + H+ (R03191, EC 1.3.1.98). Catalysed by UDP-N-acetylmuramate dehydrogenase: murB (CFBP5507_09265). Alternatively: UDP-N-acetylmuramate + NADP+ <=> UDP-N-acetyl-3-(1-carboxyvinyl)-D-glucosamine + NADPH + H+ (R03192, EC 1.3.1.98). Catalysed by UDP-N-acetylmuramate dehydrogenase: murB.

## UDP-Glc biosynthesis, Glc => UDP-Glc (module M00549, complete in this genome)
1) alpha-D-Glucose => alpha-D-Glucose 6-phosphate. ATP + alpha-D-Glucose <=> ADP + alpha-D-Glucose 6-phosphate (R01786, EC 2.7.1.2). Catalysed by glucokinase: CFBP5507_13840.
2) alpha-D-Glucose 6-phosphate <=> D-Glucose 1-phosphate. D-Glucose 1-phosphate <=> alpha-D-Glucose 6-phosphate (R00959, EC 5.4.2.2). Catalysed by phosphoglucomutase: CFBP5507_18605.
3) D-Glucose 1-phosphate <=> UDP-glucose. UTP + D-Glucose 1-phosphate <=> Diphosphate + UDP-glucose (R00289, EC 2.7.7.9). Catalysed by UTP--glucose-1-phosphate uridylyltransferase: CFBP5507_18720, galU (CFBP5507_20185).

## UDP-MurNAc biosynthesis, anhMurNAc => UDP-MurNAc (module M00996, partly present)
1) 1,6-Anhydro-N-acetyl-beta-muramate => N-Acetylmuramic acid 6-phosphate. ATP + 1,6-Anhydro-N-acetyl-beta-muramate + H2O <=> ADP + N-Acetylmuramic acid 6-phosphate (R12755, EC 2.7.1.170). Catalysed by anhydro-N-acetylmuramic acid kinase: CFBP5507_08055.
2) N-Acetylmuramic acid 6-phosphate => N-Acetylmuramate. Reaction R11785.
3) N-Acetylmuramate => N-Acetylmuramic acid alpha-1-phosphate. N-Acetylmuramate + ATP <=> N-Acetylmuramic acid alpha-1-phosphate + ADP (R11024, EC 2.7.1.221). Catalysed by N-acetylmuramate 1-kinase: tsaE (CFBP5507_13100).
4) N-Acetylmuramic acid alpha-1-phosphate => UDP-N-acetylmuramate. N-Acetylmuramic acid alpha-1-phosphate + UTP <=> UDP-N-acetylmuramate + Diphosphate (R11025, EC 2.7.7.99). Catalysed by N-acetyl-alpha-D-muramate 1-phosphate uridylyltransferase: CFBP5507_13095.

## Further reactions
UDP-D-xylose <=> UDP-L-arabinose. UDP-L-arabinose <=> UDP-D-xylose (R01473, EC 5.1.3.5). Catalysed by UDP-arabinose 4-epimerase: galE (CFBP5507_22435).
D-Mannose 6-phosphate <=> D-Mannose 1-phosphate (R01818, EC 5.4.2.8). Catalysed by phosphomannomutase: uppO (CFBP5507_10600).
UDP-glucose <=> UDP-alpha-D-galactose (R00291, EC 5.1.3.2). Catalysed by UDP-glucose 4-epimerase: galE (CFBP5507_00860), galE (CFBP5507_18185).
N-Acetyl-D-glucosamine 6-phosphate => D-Glucosamine 6-phosphate. N-Acetyl-D-glucosamine 6-phosphate + H2O <=> D-Glucosamine 6-phosphate + Acetate (R02059, EC 3.5.1.25). Catalysed by N-acetylglucosamine-6-phosphate deacetylase: nagA (CFBP5507_11810).
N-Acetyl-D-glucosamine => N-Acetyl-alpha-D-glucosamine 1-phosphate. N-Acetyl-D-glucosamine + ATP <=> N-Acetyl-alpha-D-glucosamine 1-phosphate + ADP (R08968, EC 2.7.1.162, 2.7.1.-). Catalysed by N-acetylmuramate 1-kinase: tsaE.
Chitobiose => N-Acetyl-D-glucosamine. Chitobiose + H2O <=> 2 N-Acetyl-D-glucosamine (R00022, EC 3.2.1.52). Catalysed by beta-N-acetylhexosaminidase: CFBP5507_17820; hexosaminidase: CFBP5507_11750.
alpha-D-Glucose 6-phosphate <=> beta-D-Fructose 6-phosphate (R02740, EC 5.3.1.9). Catalysed by glucose-6-phosphate isomerase: pgi (CFBP5507_00390).
alpha-D-Glucose 6-phosphate <=> D-Fructose 6-phosphate (R13199, EC 5.3.1.9). Catalysed by glucose-6-phosphate isomerase: pgi.
D-Glucose 1-phosphate <=> ADP-glucose. ATP + D-Glucose 1-phosphate <=> Diphosphate + ADP-glucose (R00948, EC 2.7.7.27). Catalysed by glucose-1-phosphate adenylyltransferase: glgC (CFBP5507_18595).
D-Glucose 1-phosphate <=> CDP-glucose. CTP + D-Glucose 1-phosphate <=> Diphosphate + CDP-glucose (R00956, EC 2.7.7.33). Catalysed by glucose-1-phosphate cytidylyltransferase: CFBP5507_15060.
D-Glucose 1-phosphate => dTDP-glucose. dTTP + D-Glucose 1-phosphate <=> Diphosphate + dTDP-glucose (R02328, EC 2.7.7.24). Catalysed by glucose-1-phosphate thymidylyltransferase: rfbA (CFBP5507_16150).
D-Mannose => D-Mannose 6-phosphate. Protein N(pi)-phospho-L-histidine + D-Mannose <=> Protein histidine + D-Mannose 6-phosphate (R02630, EC 2.7.1.191). Catalysed by mannose PTS system EIIA component: CFBP5507_13120.

## Modules complete in this genome
UDP-Glc biosynthesis, Glc => UDP-Glc (M00549)
UDP-GlcNAc biosynthesis, prokaryotes, Fru-6P => UDP-GlcNAc (M00909)
UDP-MurNAc biosynthesis, Fru-6P => UDP-MurNAc (M00995)
UDP-Xyl/L-Ara biosynthesis, UDP-Glc => UDP-Xyl => UDP-L-Ala (M00997)
GDP-Man biosynthesis, Fru-6P => GDP-Man (M01000)
